# Phenylalanine, tyrosine and tryptophan biosynthesis - Glutamicibacter creatinolyticus
KEGG pathway gcr00400
Organism: Glutamicibacter creatinolyticus (Prokaryotes > Bacteria > Actinomycetota > Glutamicibacter)
Derived from the reference map by orthology, which does not show that the pathway is active here.
Class: Metabolism > Amino acid metabolism

[Shikimate pathway, phosphoenolpyruvate + erythrose-4P => chorismate (module M00022, partly present)]
(1) Phosphoenolpyruvate + D-Erythrose 4-phosphate => 2-Dehydro-3-deoxy-D-arabino-heptonate 7-phosphate. Phosphoenolpyruvate + D-Erythrose 4-phosphate + H2O <=> 2-Dehydro-3-deoxy-D-arabino-heptonate 7-phosphate + Orthophosphate (R01826, EC 2.5.1.54). Catalysed by 3-deoxy-7-phosphoheptulonate synthase: GcLGCM259_0984.
(2) 2-Dehydro-3-deoxy-D-arabino-heptonate 7-phosphate => 3-Dehydroquinate. 2-Dehydro-3-deoxy-D-arabino-heptonate 7-phosphate <=> 3-Dehydroquinate + Orthophosphate (R03083, EC 4.2.3.4). Catalysed by 3-dehydroquinate synthase: aroB (GcLGCM259_1491).
(3) 3-Dehydroquinate <=> 3-Dehydroshikimate. 3-Dehydroquinate <=> 3-Dehydroshikimate + H2O (R03084, EC 4.2.1.10). Catalysed by 3-dehydroquinate dehydratase II: GcLGCM259_2238.
(4) 3-Dehydroshikimate <=> Shikimate. Reaction R02413. No gene is listed for this step.
(5) Shikimate => Shikimate 3-phosphate. ATP + Shikimate <=> ADP + Shikimate 3-phosphate (R02412, EC 2.7.1.71). Catalysed by shikimate kinase: aroK (GcLGCM259_1492).
(6) Shikimate 3-phosphate <=> 5-O-(1-Carboxyvinyl)-3-phosphoshikimate. Phosphoenolpyruvate + Shikimate 3-phosphate <=> Orthophosphate + 5-O-(1-Carboxyvinyl)-3-phosphoshikimate (R03460, EC 2.5.1.19). Catalysed by 3-phosphoshikimate 1-carboxyvinyltransferase: aroA (GcLGCM259_1011).
(7) 5-O-(1-Carboxyvinyl)-3-phosphoshikimate => Chorismate. 5-O-(1-Carboxyvinyl)-3-phosphoshikimate <=> Chorismate + Orthophosphate (R01714, EC 4.2.3.5). Catalysed by chorismate synthase: aroC (GcLGCM259_1493).

[Tryptophan biosynthesis, chorismate => tryptophan (module M00023, partly present)]
(1) Chorismate => Anthranilate. Chorismate + Ammonia <=> Anthranilate + Pyruvate + H2O (R00985, EC 4.1.3.27). Catalysed by anthranilate synthase component I: trpE (GcLGCM259_1726). Alternatively: Chorismate + L-Glutamine <=> Anthranilate + Pyruvate + L-Glutamate (R00986, EC 4.1.3.27). Catalysed by anthranilate synthase component I: trpE.
(2) Anthranilate <=> N-(5-Phospho-D-ribosyl)anthranilate. N-(5-Phospho-D-ribosyl)anthranilate + Diphosphate <=> Anthranilate + 5-Phospho-alpha-D-ribose 1-diphosphate (R01073, EC 2.4.2.18). Catalysed by anthranilate phosphoribosyltransferase: trpD (GcLGCM259_1433).
(3) N-(5-Phospho-D-ribosyl)anthranilate <=> 1-(2-Carboxyphenylamino)-1-deoxy-D-ribulose 5-phosphate (R03509, EC 5.3.1.24). Catalysed by phosphoribosylanthranilate isomerase: trpF (GcLGCM259_2729); phosphoribosyl isomerase A: hisA (GcLGCM259_0901).
(4) 1-(2-Carboxyphenylamino)-1-deoxy-D-ribulose 5-phosphate <=> Indoleglycerol phosphate. 1-(2-Carboxyphenylamino)-1-deoxy-D-ribulose 5-phosphate <=> Indoleglycerol phosphate + CO2 + H2O (R03508, EC 4.1.1.48). Catalysed by indole-3-glycerol phosphate synthase: trpC (GcLGCM259_1723).
(5) Indoleglycerol phosphate <=> L-Tryptophan. L-Serine + Indoleglycerol phosphate <=> L-Tryptophan + D-Glyceraldehyde 3-phosphate + H2O (R02722, EC 4.2.1.20). Catalysed by tryptophan synthase alpha chain: trpA (GcLGCM259_1721); tryptophan synthase beta chain: trpB (GcLGCM259_1722).

[Phenylalanine biosynthesis, chorismate => phenylpyruvate => phenylalanine (module M00024, partly present)]
(1) Chorismate <=> Prephenate (R01715, EC 5.4.99.5). Catalysed by chorismate mutase: GcLGCM259_1873.
(2) Prephenate => Phenylpyruvate. Prephenate <=> Phenylpyruvate + H2O + CO2 (R01373, EC 4.2.1.51, 4.2.1.91). Catalysed by cyclohexadienyl dehydratase: pheC (GcLGCM259_1262); prephenate dehydratase: pheA (GcLGCM259_0061).
(3) Phenylpyruvate <=> L-Phenylalanine. L-Phenylalanine + 2-Oxoglutarate <=> Phenylpyruvate + L-Glutamate (R00694, EC 2.6.1.1, 2.6.1.9). Catalysed by aspartate aminotransferase: GcLGCM259_2104; histidinol-phosphate aminotransferase: hisC_1 (GcLGCM259_0897), hisC (GcLGCM259_1567), GcLGCM259_2521.

[Tyrosine biosynthesis, chorismate => HPP => tyrosine (module M00025, partly present)]
(1) Chorismate <=> Prephenate. Reaction R01715 (GcLGCM259_1873), as in step 1 of module M00024.
(2) Prephenate <=> 3-(4-Hydroxyphenyl)pyruvate. Prephenate + NAD+ <=> 3-(4-Hydroxyphenyl)pyruvate + CO2 + NADH + H+ (R01728, EC 1.3.1.12). Catalysed by prephenate dehydrogenase: GcLGCM259_0966.
(3) 3-(4-Hydroxyphenyl)pyruvate <=> L-Tyrosine. L-Tyrosine + 2-Oxoglutarate <=> 3-(4-Hydroxyphenyl)pyruvate + L-Glutamate (R00734, EC 2.6.1.1, 2.6.1.9). Catalysed by aspartate aminotransferase: GcLGCM259_2104; histidinol-phosphate aminotransferase: hisC_1, hisC, GcLGCM259_2521.

[Further reactions]
* L-Arogenate => L-Phenylalanine. L-Arogenate <=> L-Phenylalanine + H2O + CO2 (R00691, EC 4.2.1.51, 4.2.1.91). Catalysed by cyclohexadienyl dehydratase: pheC; prephenate dehydratase: pheA.
* 3-Dehydroshikimate => 3,4-Dihydroxybenzoate. 3-Dehydroshikimate <=> 3,4-Dihydroxybenzoate + H2O (R01627, EC 4.2.1.118). Catalysed by 3-dehydroshikimate dehydratase: GcLGCM259_2462.
* Shikimate <=> 3-Dehydroshikimate. Shikimate + NAD+ <=> 3-Dehydroshikimate + NADH + H+ (R06847, EC 1.1.1.24). Catalysed by quinate/shikimate dehydrogenase (NAD+): GcLGCM259_2463.
* Indoleglycerol phosphate <=> Indole. Indoleglycerol phosphate <=> Indole + D-Glyceraldehyde 3-phosphate (R02340, EC 4.2.1.20). Catalysed by tryptophan synthase alpha chain: trpA; tryptophan synthase beta chain: trpB.
* Indole => L-Tryptophan. L-Serine + Indole <=> L-Tryptophan + H2O (R00674, EC 4.2.1.20). Catalysed by tryptophan synthase alpha chain: trpA; tryptophan synthase beta chain: trpB.
* Quinate <=> 3-Dehydroquinate. Quinate + NAD+ <=> 3-Dehydroquinate + NADH + H+ (R01872, EC 1.1.1.24). Catalysed by quinate/shikimate dehydrogenase (NAD+): GcLGCM259_2463.
